DUMP biosynthesis in Branchiibius hedensis

Class: Pyrimidine metabolism. Proteins placed by automatic annotation (unreviewed entries).

Sub-pathway: dUMP from dCTP
Step 1 of 1: dCTP deaminase (dUMP-forming) (EC 3.5.4.30). Genes: dcd (SAMN04489750_3526, A0A2Y8ZW28)
  dCTP + 2 H2O = dUMP + NH4(+) + diphosphate [RHEA:19205]

Sub-pathway: dUMP from dCTP (dUTP route)
Step 2 of 2: dUTP diphosphatase (EC 3.6.1.23). Genes: dut (SAMN04489750_1000, A0A2Y8ZPE9)
  dUTP + H2O = dUMP + diphosphate + H(+) [RHEA:10248]
